Lipoprotein biosynthesis (diacylglyceryl transfer) in Thermus thermamylovorans

Class: Protein modification. Proteins placed by automatic annotation (unreviewed entries).

Member: phosphatidylglycerol--prolipoprotein diacylglyceryl transferase (EC 2.5.1.145). Genes: lgt (ETP66_03125, A0A4Q9B8R2)
  L-cysteinyl-[prolipoprotein] + a 1,2-diacyl-sn-glycero-3-phospho-(1'-sn-glycerol) = an S-1,2-diacyl-sn-glyceryl-L-cysteinyl-[prolipoprotein] + sn-glycerol 1-phosphate + H(+) [RHEA:56712]
